Rsa1.0_00016.1_g00001.1 targets
Raphanus sativus, PlantRegMap

Method: promoter motif matches that lie in conserved elements or pass the FunTFBS conservation filter

Targets with a functional binding site (FunTFBS) (14):
Rsa1.0_00023.1_g00005.1, Rsa1.0_00065.1_g00016.1, Rsa1.0_00218.1_g00037.1, Rsa1.0_00394.1_g00007.1, Rsa1.0_00656.1_g00013.1, Rsa1.0_00972.1_g00001.1, Rsa1.0_01196.1_g00012.1, Rsa1.0_01600.1_g00011.1, Rsa1.0_02222.1_g00002.1, Rsa1.0_02737.1_g00003.1, Rsa1.0_04919.1_g00001.1, Rsa1.0_05170.1_g00002.1, Rsa1.0_05170.1_g00003.1, Rsa1.0_05570.1_g00001.1

Targets with a motif in a conserved element (108):
Rsa1.0_00004.1_g00023.1, Rsa1.0_00026.1_g00032.1, Rsa1.0_00036.1_g00031.1, Rsa1.0_00041.1_g00039.1, Rsa1.0_00064.1_g00003.1, Rsa1.0_00067.1_g00046.1, Rsa1.0_00070.1_g00013.1, Rsa1.0_00089.1_g00040.1, Rsa1.0_00118.1_g00006.1, Rsa1.0_00121.1_g00005.1, Rsa1.0_00146.1_g00014.1, Rsa1.0_00151.1_g00008.1, Rsa1.0_00152.1_g00021.1, Rsa1.0_00154.1_g00009.1, Rsa1.0_00161.1_g00022.1, Rsa1.0_00178.1_g00026.1, Rsa1.0_00178.1_g00027.1, Rsa1.0_00179.1_g00028.1, Rsa1.0_00197.1_g00002.1, Rsa1.0_00212.1_g00006.1, Rsa1.0_00212.1_g00024.1, Rsa1.0_00228.1_g00024.1, Rsa1.0_00228.1_g00025.1, Rsa1.0_00284.1_g00003.1, Rsa1.0_00286.1_g00014.1,
Rsa1.0_00286.1_g00015.1, Rsa1.0_00305.1_g00007.1, Rsa1.0_00306.1_g00024.1, Rsa1.0_00325.1_g00006.1, Rsa1.0_00363.1_g00019.1, Rsa1.0_00403.1_g00008.1, Rsa1.0_00409.1_g00018.1, Rsa1.0_00415.1_g00010.1, Rsa1.0_00439.1_g00016.1, Rsa1.0_00447.1_g00010.1, Rsa1.0_00451.1_g00026.1, Rsa1.0_00509.1_g00013.1, Rsa1.0_00550.1_g00013.1, Rsa1.0_00553.1_g00012.1, Rsa1.0_00553.1_g00013.1, Rsa1.0_00616.1_g00010.1, Rsa1.0_00616.1_g00011.1, Rsa1.0_00643.1_g00004.1, Rsa1.0_00671.1_g00014.1, Rsa1.0_00700.1_g00001.1, Rsa1.0_00703.1_g00005.1, Rsa1.0_00703.1_g00008.1, Rsa1.0_00703.1_g00009.1, Rsa1.0_00706.1_g00019.1, Rsa1.0_00743.1_g00003.1,
Rsa1.0_00800.1_g00003.1, Rsa1.0_00838.1_g00018.1, Rsa1.0_00844.1_g00001.1, Rsa1.0_00880.1_g00007.1, Rsa1.0_00894.1_g00008.1, Rsa1.0_00933.1_g00011.1, Rsa1.0_00937.1_g00001.1, Rsa1.0_00940.1_g00017.1, Rsa1.0_00970.1_g00003.1, Rsa1.0_00973.1_g00001.1, Rsa1.0_00997.1_g00011.1, Rsa1.0_01182.1_g00025.1, Rsa1.0_01247.1_g00011.1, Rsa1.0_01308.1_g00006.1, Rsa1.0_01387.1_g00009.1, Rsa1.0_01387.1_g00010.1, Rsa1.0_01474.1_g00008.1, Rsa1.0_01476.1_g00010.1, Rsa1.0_01512.1_g00004.1, Rsa1.0_01526.1_g00006.1, Rsa1.0_01529.1_g00002.1, Rsa1.0_01566.1_g00001.1, Rsa1.0_01588.1_g00009.1, Rsa1.0_01616.1_g00005.1, Rsa1.0_01641.1_g00004.1,
Rsa1.0_01677.1_g00001.1, Rsa1.0_01701.1_g00006.1, Rsa1.0_01721.1_g00001.1, Rsa1.0_01769.1_g00008.1, Rsa1.0_01903.1_g00004.1, Rsa1.0_02037.1_g00004.1, Rsa1.0_02050.1_g00001.1, Rsa1.0_02050.1_g00002.1, Rsa1.0_02110.1_g00005.1, Rsa1.0_02377.1_g00005.1, Rsa1.0_02422.1_g00001.1, Rsa1.0_02592.1_g00001.1, Rsa1.0_02663.1_g00014.1, Rsa1.0_02814.1_g00007.1, Rsa1.0_02962.1_g00002.1, Rsa1.0_03134.1_g00007.1, Rsa1.0_03136.1_g00003.1, Rsa1.0_03294.1_g00006.1, Rsa1.0_03445.1_g00001.1, Rsa1.0_03474.1_g00005.1, Rsa1.0_03502.1_g00001.1, Rsa1.0_03581.1_g00004.1, Rsa1.0_03847.1_g00001.1, Rsa1.0_04266.1_g00002.1, Rsa1.0_04282.1_g00003.1,
Rsa1.0_04618.1_g00001.1, Rsa1.0_04689.1_g00002.1, Rsa1.0_04740.1_g00001.1, Rsa1.0_05336.1_g00004.1, Rsa1.0_05379.1_g00001.1, Rsa1.0_06604.1_g00002.1, Rsa1.0_06784.1_g00002.1, Rsa1.0_06784.1_g00003.1
